Organism: Mycobacterium haemophilum. Proteins placed by automatic annotation (unreviewed entries).

Member. Genes: ABH38_01505 (A0A0I9TUU1)
  C-terminal L-cysteinyl-[HypE protein] + carbamoyl phosphate + ATP + H2O = C-terminal S-carboxamide-L-cysteinyl-[HypE protein] + AMP + phosphate + diphosphate + H(+) [RHEA:55636]

Pathway: [NiFe] hydrogenase maturation (protein modification) in Mycobacterium haemophilum.
